Organism: Secale cereale
Source: MapMan bin assignment (PLAZA 5.0)

Genes assigned to this bin (1):
- GWHGASIY033364

MapMan bin: Chromatin organisation > nucleosome remodeling > other chromatin remodeling activities > Rad54-like group > chromatin remodeling factor (RAD54)
Identifier: 12.4.8.1.1
Parent bin: Chromatin organisation > nucleosome remodeling > other chromatin remodeling activities > Rad54-like group
